Gut microbiome atlas model msp_0541: Propanoate metabolism
Organism: unclassified Clostridiales 5 (metagenomic species pangenome msp_0541)
10 reactions.
The model file names no subsystems; reactions are grouped by the subsystem or pathway that their identifiers have in BiGG, VMH, KEGG or MetaCyc, so a group may be only a fragment of its pathway.

- Glycerone-phosphate -> Phosphate + H+ + 2-Oxopropanal in the cytosol. Glycerone-phosphate phospho-lyase (EC 4.2.3.3), no gene assigned.
- Acetate + Acetoacetyl-CoA <-> Acetyl-CoA + Acetoacetate in the cytosol. Acetoacetyl-CoA:acetate CoA-transferase (EC 2.8.3.8), no gene assigned.
- NADH + H+ + L-Lactaldehyde -> NAD + 1,2-Propanediol in the cytosol. Propane-1,2-diol:NAD+ oxidoreductase (EC 1.1.1.77), no gene assigned.
- Lactoyl-CoA <-> H2O + Acrylyl-CoA in the cytosol. Lactoyl-CoA hydro-lyase (EC 4.2.1.54), no gene assigned.
- Propionyl-CoA + Electron-transferring flavoprotein <-> Acrylyl-CoA + Reduced electron-transferring flavoprotein in the cytosol. Propanoyl-CoA:(acceptor) 2,3-oxidoreductase (EC 1.3.99.3), no gene assigned.
- CoA + 2-Oxobutyrate -> Formate + Propionyl-CoA in the cytosol. Acetyl-CoA:formate C-acetyltransferase (EC 2.3.1.54), no gene assigned.
- Phosphate + H+ + Propionyl-CoA <-> CoA + Propionyl phosphate in the cytosol. acetyl-CoA:phosphate acetyltransferase (EC 2.3.1.8), no gene assigned.
- ADP + Propionyl phosphate -> ATP + H+ + Propionate in the cytosol. ATP:acetate phosphotransferase (EC 2.7.2.1, 2.7.2.15), no gene assigned.
- Propionate + Lactoyl-CoA <-> Propionyl-CoA + L-Lactate in the cytosol. Acetyl-CoA:propanoate CoA-transferase (EC 2.8.3.1), no gene assigned.
- CoA + 2-Oxobutyrate + 2 Oxidizedferredoxin <-> CO2 + 2 H+ + Propionyl-CoA + 2 Reducedferredoxin in the cytosol. 2-oxobutanoate:ferredoxin 2-oxidoreductase (CoA-propanoylating) (EC 1.2.7.1, 1.2.7.2), no gene assigned.